Organism: Oropetium thomaeum
Source: MapMan bin assignment (PLAZA 5.0)

Genes assigned to this bin (1):
- Ot_Chr4_g00682

MapMan bin: Protein homeostasis > protein quality control > smallHsp holdase chaperone activities > class-P protein
Identifier: 19.1.8.11
Parent bin: Protein homeostasis > protein quality control > smallHsp holdase chaperone activities
